# Peroxisome - Thauera sinica
KEGG pathway thk04146
Organism: Thauera sinica (Prokaryotes > Bacteria > Betaproteobacteria > Thauera)
Derived from the reference map by orthology, which does not show that the pathway is active here.
Class: Cellular Processes > Transport and catabolism

## Genes
- CCZ27_14675: carnitine dehydratase [K01796; EC 5.1.99.4]
- CCZ27_20460: carnitine dehydratase [K01796; EC 5.1.99.4]
- CCZ27_03355: long-chain fatty acid--CoA ligase [K01897; EC 6.2.1.3]
- CCZ27_04350: long-chain-fatty-acid--CoA ligase [K01897; EC 6.2.1.3]
- CCZ27_14710: long-chain fatty acid--CoA ligase [K01897; EC 6.2.1.3]
- CCZ27_16610: AMP-dependent synthetase [K01897; EC 6.2.1.3]
- CCZ27_15275: NAD(+) diphosphatase [K03426; EC 3.6.1.22]
- CCZ27_14955: Malonyl-CoA decarboxylase [K01578; EC 4.1.1.9]
- CCZ27_12995: isocitrate dehydrogenase (NADP(+)) [K00031; EC 1.1.1.42]
- CCZ27_20240: isocitrate dehydrogenase (NADP(+)) [K00031; EC 1.1.1.42]
- CCZ27_16540: hydroxymethylglutaryl-CoA lyase [K01640; EC 4.1.3.4]
- CCZ27_02360: catalase [K03781; EC 1.11.1.6]
- CCZ27_05915: superoxide dismutase [K04565; EC 1.15.1.1]
- CCZ27_12120: superoxide dismutase [Fe] [K04564; EC 1.15.1.1]
